External stimuli response > light > UV-B light > regulatory protein (RUP)
Manihot esculenta, MapMan bin assignment (MapMan store resource 540)

Identifier: 26.1.3.3
Parent bin: External stimuli response > light > UV-B light

Genes assigned to this bin (1):
- LOC110616732 (WD repeat-containing protein RUP2)
